GDP-alpha-D-mannose biosynthesis in Lophiostoma macrostomum CBS 122681

Class: Nucleotide-sugar biosynthesis. Proteins placed by automatic annotation (unreviewed entries).

Sub-pathway: alpha-D-mannose 1-phosphate from D-fructose 6-phosphate
Step 1 of 2: mannose-6-phosphate isomerase (EC 5.3.1.8). Genes: K491DRAFT_653042 (A0A6A6TG72), K491DRAFT_776187 (A0A6A6TI81)
  D-mannose 6-phosphate = D-fructose 6-phosphate [RHEA:12356]
Step 2 of 2: phosphomannomutase (EC 5.4.2.8). Genes: K491DRAFT_695914 (A0A6A6SWK7)
  alpha-D-mannose 1-phosphate = D-mannose 6-phosphate [RHEA:11140]

Sub-pathway: GDP-alpha-D-mannose from alpha-D-mannose 1-phosphate (GTP route)
Step 1 of 1: mannose-1-phosphate guanylyltransferase (EC 2.7.7.13). Genes: K491DRAFT_597064 (A0A6A6T910)
  alpha-D-mannose 1-phosphate + GTP + H(+) = GDP-alpha-D-mannose + diphosphate [RHEA:15229]

Not placed at a step:
Other members. Genes: K491DRAFT_603746 (A0A6A6T242)
